Organism: Onychorhynchus coronatus. Proteins placed by automatic annotation (unreviewed entries).

Sub-pathway: N-acetylputrescine from putrescine
Step 1 of 1: diamine N-acetyltransferase (EC 2.3.1.57). Genes: Sat1 (ONYCOR_R14837, A0A7K6A977)
  an alkane-alpha,omega-diamine + acetyl-CoA = an N-acetylalkane-alpha,omega-diamine + CoA + H(+) [RHEA:11116]
  spermine + acetyl-CoA = N(1)-acetylspermine + CoA + H(+) [RHEA:33099]
  spermidine + acetyl-CoA = N(1)-acetylspermidine + CoA + H(+) [RHEA:28150]

Pathway: putrescine degradation (amine and polyamine degradation) in Onychorhynchus coronatus.
